Organism: Solanum lycopersicum
Source: MapMan bin assignment (PLAZA 5.0)

Chalcone isomerase (3):
- CHI1 (chalcone--flavonone isomerase 1)
- CHI2 (chalcone--flavonone isomerase)
- LOC101266223 (chalcone isomerase-like protein 2)

MapMan bin: Secondary metabolism > phenolics > flavonoid biosynthesis > flavanones
Identifier: 9.2.2.3
Parent bin: Secondary metabolism > phenolics > flavonoid biosynthesis
Child terms with annotated genes: Secondary metabolism > phenolics > flavonoid biosynthesis > flavanones > chalcone isomerase (3)
